Organism: Oropetium thomaeum
Source: MapMan bin assignment (PLAZA 5.0)

Factor (1):
Ot_Chr6_gn36729

DsDNA helicase (1):
Ot_Chr2_g06460

MapMan bin: DNA damage response > interstrand crosslink (ICL) repair
Identifier: 14.8
Parent bin: DNA damage response
Child terms with annotated genes: DNA damage response > interstrand crosslink (ICL) repair > repair factor (SNM) (1); DNA damage response > interstrand crosslink (ICL) repair > dsDNA helicase (FANCJ) (1)
